Isopentenyl diphosphate biosynthesis via mevalonate pathway in Globodera pallida

Class: Isoprenoid biosynthesis. Proteins placed by automatic annotation (unreviewed entries).

Other members. Genes: A0A183BTK5, A0A183C920
